DTTP biosynthesis in Emticicia agri

Class: Pyrimidine metabolism. Proteins placed by automatic annotation (unreviewed entries).

Member: thymidylate synthase (EC 2.1.1.45). Genes: thyA (EWM59_25680, A0A4Q5LT14)
  dUMP + (6R)-5,10-methylene-5,6,7,8-tetrahydrofolate = 7,8-dihydrofolate + dTMP [RHEA:12104]
